L-lysine biosynthesis via DAP pathway in Mesobacillus foraminis

Class: Amino-acid biosynthesis. Proteins placed by automatic annotation (unreviewed entries).

Sub-pathway: (S)-tetrahydrodipicolinate from L-aspartate
Step 1 of 4: aspartate kinase (EC 2.7.2.4). Genes: EV146_107204 (A0A4R2BF61), EV146_10435 (A0A4R2BFY0), EV146_105221 (A0A4R2BI01)
  L-aspartate + ATP = 4-phospho-L-aspartate + ADP [RHEA:23776]
Step 2 of 4: aspartate-semialdehyde dehydrogenase (EC 1.2.1.11). Genes: asd (EV146_105222, A0A4R2BGD7)
  L-aspartate 4-semialdehyde + phosphate + NADP(+) = 4-phospho-L-aspartate + NADPH + H(+) [RHEA:24284]
Step 3 of 4: 4-hydroxy-tetrahydrodipicolinate synthase (EC 4.3.3.7). Genes: EV146_1148 (A0A4R2B1S8), dapA (EV146_106258, A0A4R2BE76), dapA (EV146_105220, A0A4R2BGC9)
  L-aspartate 4-semialdehyde + pyruvate = (2S,4S)-4-hydroxy-2,3,4,5-tetrahydrodipicolinate + H2O + H(+) [RHEA:34171]
Step 4 of 4: 4-hydroxy-tetrahydrodipicolinate reductase (EC 1.17.1.8). Genes: dapB (EV146_109220, A0A4R2BAN1)
  (S)-2,3,4,5-tetrahydrodipicolinate + NAD(+) + H2O = (2S,4S)-4-hydroxy-2,3,4,5-tetrahydrodipicolinate + NADH + H(+) [RHEA:35323]
  (S)-2,3,4,5-tetrahydrodipicolinate + NADP(+) + H2O = (2S,4S)-4-hydroxy-2,3,4,5-tetrahydrodipicolinate + NADPH + H(+) [RHEA:35331]

Sub-pathway: LL-2,6-diaminopimelate from (S)-tetrahydrodipicolinate (acetylase route)
Step 1 of 3: tetrahydrodipicolinate N-acetyltransferase (EC 2.3.1.89). Genes: dapH (EV146_10116, A0A4R2BNB0)
  (S)-2,3,4,5-tetrahydrodipicolinate + acetyl-CoA + H2O = L-2-acetamido-6-oxoheptanedioate + CoA [RHEA:13085]
Step 3 of 3: N-acetyldiaminopimelate deacetylase (EC 3.5.1.47). Genes: EV146_10115 (A0A4R2BKC7)
  N-acetyl-(2S,6S)-2,6-diaminopimelate + H2O = (2S,6S)-2,6-diaminopimelate + acetate [RHEA:20405]

Sub-pathway: DL-2,6-diaminopimelate from LL-2,6-diaminopimelate
Step 1 of 1: diaminopimelate epimerase (EC 5.1.1.7). Genes: dapF (EV146_10669, A0A4V2RDH6)
  (2S,6S)-2,6-diaminopimelate = meso-2,6-diaminopimelate [RHEA:15393]

Sub-pathway: L-lysine from DL-2,6-diaminopimelate
Step 1 of 1: diaminopimelate decarboxylase (EC 4.1.1.20). Genes: lysA (EV146_109142, A0A4R2B9P1)
  meso-2,6-diaminopimelate + H(+) = L-lysine + CO2 [RHEA:15101]
